Organism: Dioscorea dumetorum
Source: MapMan bin assignment (PLAZA 5.0)

Genes assigned to this bin (2):
- DDU059G0162
- DDU274G0601

MapMan bin: Coenzyme metabolism > chlorophyll metabolism > chlorophyll biosynthesis > de novo phytyl-diphosphate biosynthesis > geranylgeranyl reductase (CHLP)
Identifier: 7.13.1.8.1
Parent bin: Coenzyme metabolism > chlorophyll metabolism > chlorophyll biosynthesis > de novo phytyl-diphosphate biosynthesis
